L-arabinan degradation in Mycena chlorophos

Class: Glycan metabolism. Proteins placed by automatic annotation (unreviewed entries).

Other members. Genes: HMN09_00848900 (A0A8H6STJ6), HMN09_00848800 (A0A8H6SV30), HMN09_00720100 (A0A8H6SYP2), HMN09_00530800 (A0A8H6TBV1), HMN09_00337000 (A0A8H6TGI9), HMN09_00175100 (A0A8H6TKX8), HMN09_00184300 (A0A8H6TL32), HMN09_00190000 (A0A8H6TLF1), HMN09_00181500 (A0A8H6TNC6), HMN09_00184200 (A0A8H6TPX3)
